Organism: Lachnotalea glycerini. Proteins placed by automatic annotation (unreviewed entries).

Other members. Genes: CG710_010650 (A0A255I259)

Pathway: L-methionine biosynthesis via salvage pathway (amino-acid biosynthesis) in Lachnotalea glycerini.
